Tryptophan metabolism - Acanthopagrus latus (yellowfin seabream)
KEGG pathway alat00380
Organism: Acanthopagrus latus (yellowfin seabream) (Eukaryotes > Animals > Fishes > other Teleostei)
Derived from the reference map by orthology, which does not show that the pathway is active here.
Class: Metabolism > Amino acid metabolism

## Tryptophan metabolism, tryptophan => kynurenine => 2-aminomuconate (module M00038, complete in this genome)
1) L-Tryptophan => L-Formylkynurenine. L-Tryptophan + Oxygen <=> L-Formylkynurenine (R00678, EC 1.13.11.11, 1.13.11.52). Catalysed by tryptophan 2,3-dioxygenase: tdo2a (119007374); indoleamine 2,3-dioxygenase: ido1 (119019532), 119033434.
2) L-Formylkynurenine => L-Kynurenine. L-Formylkynurenine + H2O <=> Formate + L-Kynurenine (R01959, EC 3.5.1.9). Catalysed by arylformamidase: afmid (119016773).
3) L-Kynurenine => 3-Hydroxy-L-kynurenine. L-Kynurenine + Oxygen + NADPH + H+ <=> 3-Hydroxy-L-kynurenine + NADP+ + H2O (R01960, EC 1.14.13.9). Catalysed by kynurenine 3-monooxygenase: 119033353.
4) 3-Hydroxy-L-kynurenine => 3-Hydroxyanthranilate. 3-Hydroxy-L-kynurenine + H2O <=> 3-Hydroxyanthranilate + L-Alanine (R02668, EC 3.7.1.3). Catalysed by kynureninase: kynu (119015245).
5) 3-Hydroxyanthranilate => 2-Amino-3-carboxymuconate semialdehyde. 3-Hydroxyanthranilate + Oxygen <=> 2-Amino-3-carboxymuconate semialdehyde (R02665, EC 1.13.11.6). Catalysed by 3-hydroxyanthranilate 3,4-dioxygenase: haao (119033322).
6) 2-Amino-3-carboxymuconate semialdehyde => 2-Aminomuconate semialdehyde. 2-Amino-3-carboxymuconate semialdehyde <=> 2-Aminomuconate semialdehyde + CO2 (R04323, EC 4.1.1.45). Catalysed by aminocarboxymuconate-semialdehyde decarboxylase: acmsd (119026394).
7) 2-Aminomuconate semialdehyde => 2-Aminomuconate. 2-Aminomuconate semialdehyde + NAD+ + H2O <=> 2-Aminomuconate + H+ + NADH (R03889, EC 1.2.1.32). Catalysed by aminomuconate-semialdehyde dehydrogenase: aldh8a1 (119011979).

## Melatonin biosynthesis, animals, tryptophan => serotonin => melatonin (module M00037, complete in this genome)
1) L-Tryptophan => 5-Hydroxy-L-tryptophan. Tetrahydrobiopterin + L-Tryptophan + Oxygen <=> 5-Hydroxy-L-tryptophan + Dihydrobiopterin + H2O (R01814, EC 1.14.16.4). Catalysed by tryptophan 5-monooxygenase: 119017846, tph2 (119023813), tph1a (119024442).
2) 5-Hydroxy-L-tryptophan => Serotonin. 5-Hydroxy-L-tryptophan <=> Serotonin + CO2 (R02701, EC 4.1.1.28). Catalysed by aromatic-L-amino-acid/L-tryptophan decarboxylase: ddc (119006801).
3) Serotonin => N-Acetylserotonin. Acetyl-CoA + Serotonin <=> CoA + N-Acetylserotonin (R02911, EC 2.3.1.87). Catalysed by arylalkylamine N-acetyltransferase: aanat2 (119014348), 119014811, aanat1 (119026957).
4) N-Acetylserotonin => Melatonin. S-Adenosyl-L-methionine + N-Acetylserotonin <=> S-Adenosyl-L-homocysteine + Melatonin (R03130, EC 2.1.1.4). Catalysed by acetylserotonin O-methyltransferase: asmt (119025887), asmt2 (119034306).

## Further reactions
L-Tryptophan => Tryptamine. L-Tryptophan <=> Tryptamine + CO2 (R00685, EC 4.1.1.105, 4.1.1.28). Catalysed by aromatic-L-amino-acid/L-tryptophan decarboxylase: ddc.
3-Hydroxyanthranilate => Cinnavalininate. 2 3-Hydroxyanthranilate + 4 Oxygen <=> Cinnavalininate + 2 Superoxide + 2 Hydrogen peroxide + 2 H+ (R02670, EC 1.11.1.6). Catalysed by catalase: cat (119024435).
Indole-3-acetaldehyde => Indole-3-acetate. Indole-3-acetaldehyde + NAD+ + H2O <=> Indole-3-acetate + NADH + H+ (R02678, EC 1.2.1.3). Catalysed by aldehyde dehydrogenase (NAD+): 119006796, 119011577, aldh16a1 (119013508), 119030206, aldh3a2b (119031467); aldehyde dehydrogenase family 9 member A1: aldh9a1b (119011614), aldh9a1a.1 (119029163); aldehyde dehydrogenase family 7 member A1: aldh7a1 (119028977).
L-Tryptophan => Indolepyruvate. L-Tryptophan + H2O + Oxygen <=> Indolepyruvate + Ammonia + Hydrogen peroxide (R00677, EC 1.4.3.2). Catalysed by L-amino-acid oxidase: il4i1 (119011603), 119026630, 119026646.
L-Formylkynurenine => Formylanthranilate. L-Formylkynurenine + H2O <=> Formylanthranilate + L-Alanine (R03936, EC 3.7.1.3). Catalysed by kynureninase: kynu.
Formylanthranilate => Anthranilate. Formylanthranilate + H2O <=> Formate + Anthranilate (R00988, EC 3.5.1.9). Catalysed by arylformamidase: afmid.
L-Kynurenine => Anthranilate. L-Kynurenine + H2O <=> Anthranilate + L-Alanine (R00987, EC 3.7.1.3). Catalysed by kynureninase: kynu.
L-Kynurenine => 4-(2-Aminophenyl)-2,4-dioxobutanoate. L-Kynurenine + 2-Oxoglutarate <=> 4-(2-Aminophenyl)-2,4-dioxobutanoate + L-Glutamate (R01956, EC 2.6.1.7). Catalysed by kynurenine---oxoglutarate transaminase / cysteine-S-conjugate beta-lyase / glutamine---phenylpyruvate transaminase: 119028582, kyat1 (119030367), 119030368; kynurenine/2-aminoadipate aminotransferase: aadat (119027604).
3-Hydroxy-L-kynurenine => 4-(2-Amino-3-hydroxyphenyl)-2,4-dioxobutanoate. 3-Hydroxy-L-kynurenine + 2-Oxoglutarate <=> 4-(2-Amino-3-hydroxyphenyl)-2,4-dioxobutanoate + L-Glutamate (R04171, EC 2.6.1.7). Catalysed by kynurenine---oxoglutarate transaminase / cysteine-S-conjugate beta-lyase / glutamine---phenylpyruvate transaminase: 119028582, kyat1, 119030368; kynurenine/2-aminoadipate aminotransferase: aadat.
3-Hydroxykynurenamine => 4,8-Dihydroxyquinoline. 3-Hydroxykynurenamine + Oxygen <=> 4,8-Dihydroxyquinoline + Ammonia + Hydrogen peroxide (R04907, EC 1.4.3.4). Catalysed by monoamine oxidase: maoa (119026122), si:ch211-127i16.2 (119030287).
2-Oxoadipate => Glutaryl-CoA. 2-Oxoadipate + CoA + NAD+ <=> Glutaryl-CoA + CO2 + NADH + H+ (R01933, EC 1.2.1.-). Catalysed by dihydrolipoyl dehydrogenase: dldh (119025099); 2-oxoglutarate dehydrogenase E2 component (dihydrolipoamide succinyltransferase): dlst (119004986), 119012065; 2-oxoadipate dehydrogenase E1 component: dhtkd1 (119024840).
Glutaryl-CoA => Crotonoyl-CoA. Glutaryl-CoA + Electron-transferring flavoprotein <=> Crotonoyl-CoA + Reduced electron-transferring flavoprotein + CO2 (R02488, EC 1.3.8.6). Catalysed by glutaryl-CoA dehydrogenase: gcdhb (119013686), 119018056.
Crotonoyl-CoA => (S)-3-Hydroxybutanoyl-CoA. (S)-3-Hydroxybutanoyl-CoA <=> Crotonoyl-CoA + H2O (R03026, EC 4.2.1.17). Catalysed by enoyl-CoA hydratase: echs1 (119033955); enoyl-CoA hydratase / 3-hydroxyacyl-CoA dehydrogenase / 3,2-trans-enoyl-CoA isomerase: ehhadh (119026408); enoyl-CoA hydratase / long-chain 3-hydroxyacyl-CoA dehydrogenase: hadhab (119005062).
(S)-3-Hydroxybutanoyl-CoA => Acetoacetyl-CoA. (S)-3-Hydroxybutanoyl-CoA + NAD+ <=> Acetoacetyl-CoA + NADH + H+ (R01975, EC 1.1.1.35). Catalysed by 3-hydroxyacyl-CoA dehydrogenase: hadh (119020729); enoyl-CoA hydratase / 3-hydroxyacyl-CoA dehydrogenase / 3,2-trans-enoyl-CoA isomerase: ehhadh.
Acetoacetyl-CoA => Acetyl-CoA. 2 Acetyl-CoA <=> CoA + Acetoacetyl-CoA (R00238, EC 2.3.1.9). Catalysed by acetyl-CoA C-acetyltransferase: acat2 (119012703), acat1 (119031232).
5-Hydroxy-L-tryptophan => 5-Hydroxy-N-formylkynurenine. 5-Hydroxy-L-tryptophan + Oxygen <=> 5-Hydroxy-N-formylkynurenine (R02702, EC 1.13.11.52). Catalysed by indoleamine 2,3-dioxygenase: ido1, 119033434.
5-Hydroxy-N-formylkynurenine => 5-Hydroxykynurenine. 5-Hydroxy-N-formylkynurenine + H2O <=> 5-Hydroxykynurenine + Formate (R04911, EC 3.5.1.9). Catalysed by arylformamidase: afmid.
5-Hydroxykynurenine => 5-Hydroxykynurenamine. 5-Hydroxykynurenamine + CO2 <=> 5-Hydroxykynurenine (R04909, EC 4.1.1.28). Catalysed by aromatic-L-amino-acid/L-tryptophan decarboxylase: ddc.
5-Hydroxykynurenamine => 4,6-Dihydroxyquinoline. 5-Hydroxykynurenamine + H2O + Oxygen <=> 4,6-Dihydroxyquinoline + Ammonia + Hydrogen peroxide + H2O (R04908, EC 1.4.3.4). Catalysed by monoamine oxidase: maoa, si:ch211-127i16.2.
Serotonin => 5-Hydroxyindoleacetaldehyde. Serotonin + H2O + Oxygen <=> 5-Hydroxyindoleacetaldehyde + Ammonia + Hydrogen peroxide (R02908, EC 1.4.3.4). Catalysed by monoamine oxidase: maoa, si:ch211-127i16.2.
5-Hydroxyindoleacetaldehyde => 5-Hydroxyindoleacetate. 5-Hydroxyindoleacetaldehyde + NAD+ + H2O <=> 5-Hydroxyindoleacetate + H+ + NADH (R04903, EC 1.2.1.3). Catalysed by aldehyde dehydrogenase (NAD+): 119006796, 119011577, aldh16a1, 119030206, aldh3a2b; aldehyde dehydrogenase family 9 member A1: aldh9a1b, aldh9a1a.1; aldehyde dehydrogenase family 7 member A1: aldh7a1.
5-Hydroxyindoleacetate => 5-Methoxyindoleacetate. S-Adenosyl-L-methionine + 5-Hydroxyindoleacetate <=> S-Adenosyl-L-homocysteine + 5-Methoxyindoleacetate (R04905, EC 2.1.1.4). Catalysed by acetylserotonin O-methyltransferase: asmt, asmt2.
5-Hydroxyindoleacetaldehyde => 5-Hydroxyindoleacetate. 5-Hydroxyindoleacetaldehyde + Oxygen + H2O <=> 5-Hydroxyindoleacetate + Hydrogen peroxide (R04904, EC 1.2.3.1). Catalysed by aldehyde oxidase: aox6 (119015200).
Serotonin => Formyl-5-hydroxykynurenamine. Serotonin + Oxygen <=> Formyl-5-hydroxykynurenamine (R02909, EC 1.13.11.52). Catalysed by indoleamine 2,3-dioxygenase: ido1, 119033434.
Melatonin => Formyl-N-acetyl-5-methoxykynurenamine. Melatonin + Oxygen <=> Formyl-N-acetyl-5-methoxykynurenamine (R03628, EC 1.13.11.52). Catalysed by indoleamine 2,3-dioxygenase: ido1, 119033434.
Melatonin => 6-Hydroxymelatonin. Melatonin + [Reduced NADPH---hemoprotein reductase] + Oxygen <=> 6-Hydroxymelatonin + [Oxidized NADPH---hemoprotein reductase] + H2O (R03629, EC 1.14.14.1). Catalysed by cytochrome P450 family 1 subfamily B1: cyp1b1 (119034148).
Tryptamine => Indole-3-acetaldehyde. Tryptamine + H2O + Oxygen <=> Indole-3-acetaldehyde + Ammonia + Hydrogen peroxide (R02173, EC 1.4.3.22, 1.4.3.4). Catalysed by monoamine oxidase: maoa, si:ch211-127i16.2; diamine oxidase: aoc1 (119008442).

## Modules complete in this genome
Melatonin biosynthesis, animals, tryptophan => serotonin => melatonin (M00037)
Tryptophan metabolism, tryptophan => kynurenine => 2-aminomuconate (M00038)
NAD biosynthesis, tryptophan => quinolinate => NAD (M00912)
